Organism: Hydrogenimonas, genome GCA_003945285.1 (Campylobacterota); 2 of 18 orthologous groups of one pathway present.

- VirD4, Type IV secretion/DNA transfer system ATPase VirD4/TraG/TraD (COG3505): NNO_1502 (BBG66205.1, 529 aa), NNO_1513 (BBG66216.1, 518 aa)
- TraF, Type IV secretion/DNA transfer system protease TraF (COG4959): NNO_0599 (BBG65302.1, 216 aa)
Not found in this genome: VirB1 (COG6031), VirB2 (COG3838), VirB3 (COG3702), VirB4 (COG3451), VirB5 (COG6032), VirB6 (COG3704), VirB7 (COG6033), VirB8 (COG3736), VirB9 (COG3504), VirB10 (COG2948), VirB11 (COG0630), VirD2 (COG3843), VirJ (COG3946), TrbD (COG5268), TrbF (COG3701), TrbL (COG3846)

Pathway or system: Type IV secretion system.
